A KEGG organism pathway
Organism: Sulfurospirillum deleyianum (Prokaryotes > Bacteria > Campylobacterota > Sulfurospirillum)
Projected from a reference pathway through KEGG orthologs, so not all of it need apply to this organism.

Reactions:
UDP-N-acetyl-alpha-D-glucosamine => UDP-N-acetyl-3-(1-carboxyvinyl)-D-glucosamine. Phosphoenolpyruvate + UDP-N-acetyl-alpha-D-glucosamine <=> UDP-N-acetyl-3-(1-carboxyvinyl)-D-glucosamine + Orthophosphate (R00660, EC 2.5.1.7). Catalysed by UDP-N-acetylglucosamine 1-carboxyvinyltransferase: Sdel_1282.
UDP-N-acetyl-3-(1-carboxyvinyl)-D-glucosamine => UDP-N-acetylmuramate. UDP-N-acetylmuramate + NAD+ <=> UDP-N-acetyl-3-(1-carboxyvinyl)-D-glucosamine + NADH + H+ (R03191, EC 1.3.1.98). Catalysed by UDP-N-acetylmuramate dehydrogenase: Sdel_2239.
UDP-N-acetylmuramate => UDP-N-acetylmuramoyl-L-alanine. ATP + UDP-N-acetylmuramate + L-Alanine <=> ADP + Orthophosphate + UDP-N-acetylmuramoyl-L-alanine (R03193, EC 6.3.2.8). Catalysed by UDP-N-acetylmuramate--alanine ligase: Sdel_0492.
UDP-N-acetylmuramoyl-L-alanine => UDP-N-acetylmuramoyl-L-alanyl-D-glutamate. ATP + UDP-N-acetylmuramoyl-L-alanine + D-Glutamate <=> ADP + Orthophosphate + UDP-N-acetylmuramoyl-L-alanyl-D-glutamate (R02783, EC 6.3.2.9). Catalysed by UDP-N-acetylmuramoylalanine--D-glutamate ligase: Sdel_1840.
UDP-N-acetylmuramoyl-L-alanyl-gamma-D-glutamyl-L-lysine + D-Alanyl-D-alanine => UDPMurNAc(oyl-L-Ala-D-gamma-Glu-L-Lys-D-Ala-D-Ala). ATP + UDP-N-acetylmuramoyl-L-alanyl-gamma-D-glutamyl-L-lysine + D-Alanyl-D-alanine <=> ADP + Orthophosphate + UDPMurNAc(oyl-L-Ala-D-gamma-Glu-L-Lys-D-Ala-D-Ala) (R04573, EC 6.3.2.10). Catalysed by UDP-N-acetylmuramoyl-tripeptide--D-alanyl-D-alanine ligase: Sdel_1046.
UDPMurNAc(oyl-L-Ala-D-gamma-Glu-L-Lys-D-Ala-D-Ala) + di-trans,poly-cis-Undecaprenyl phosphate => MurAc(oyl-L-Ala-D-gamma-Glu-L-Lys-D-Ala-D-Ala)-diphospho-undecaprenol. UDPMurNAc(oyl-L-Ala-D-gamma-Glu-L-Lys-D-Ala-D-Ala) + di-trans,poly-cis-Undecaprenyl phosphate <=> UMP + MurAc(oyl-L-Ala-D-gamma-Glu-L-Lys-D-Ala-D-Ala)-diphospho-undecaprenol (R05629, EC 2.7.8.13). Catalysed by phospho-N-acetylmuramoyl-pentapeptide-transferase: Sdel_1839.
MurAc(oyl-L-Ala-D-gamma-Glu-L-Lys-D-Ala-D-Ala)-diphospho-undecaprenol => Undecaprenyl-diphospho-N-acetylmuramoyl-(N-acetylglucosamine)-L-alanyl-gamma-D-glutamyl-L-lysyl-D-alanyl-D-alanine. MurAc(oyl-L-Ala-D-gamma-Glu-L-Lys-D-Ala-D-Ala)-diphospho-undecaprenol + UDP-N-acetyl-alpha-D-glucosamine <=> Undecaprenyl-diphospho-N-acetylmuramoyl-(N-acetylglucosamine)-L-alanyl-gamma-D-glutamyl-L-lysyl-D-alanyl-D-alanine + UDP (R05662, EC 2.4.1.227). Catalysed by UDP-N-acetylglucosamine--N-acetylmuramyl-(pentapeptide) pyrophosphoryl-undecaprenol N-acetylglucosamine transferase: Sdel_1676.
UDP-N-acetylmuramoyl-L-alanyl-D-glutamate => UDP-N-acetylmuramoyl-L-alanyl-gamma-D-glutamyl-meso-2,6-diaminopimelate. ATP + UDP-N-acetylmuramoyl-L-alanyl-D-glutamate + meso-2,6-Diaminoheptanedioate <=> ADP + Orthophosphate + UDP-N-acetylmuramoyl-L-alanyl-gamma-D-glutamyl-meso-2,6-diaminopimelate (R02788, EC 6.3.2.13). Catalysed by UDP-N-acetylmuramoyl-L-alanyl-D-glutamate--2,6-diaminopimelate ligase: Sdel_1938.
UDP-N-acetylmuramoyl-L-alanyl-gamma-D-glutamyl-meso-2,6-diaminopimelate + D-Alanyl-D-alanine => UDP-N-acetylmuramoyl-L-alanyl-D-glutamyl-6-carboxy-L-lysyl-D-alanyl-D-alanine. ATP + UDP-N-acetylmuramoyl-L-alanyl-gamma-D-glutamyl-meso-2,6-diaminopimelate + D-Alanyl-D-alanine <=> ADP + Orthophosphate + UDP-N-acetylmuramoyl-L-alanyl-D-glutamyl-6-carboxy-L-lysyl-D-alanyl-D-alanine (R04617, EC 6.3.2.10). Catalysed by UDP-N-acetylmuramoyl-tripeptide--D-alanyl-D-alanine ligase: Sdel_1046.
UDP-N-acetylmuramoyl-L-alanyl-D-glutamyl-6-carboxy-L-lysyl-D-alanyl-D-alanine + di-trans,poly-cis-Undecaprenyl phosphate => Undecaprenyl-diphospho-N-acetylmuramoyl-L-alanyl-D-glutamyl-meso-2,6-diaminopimeloyl-D-alanyl-D-alanine. UDP-N-acetylmuramoyl-L-alanyl-D-glutamyl-6-carboxy-L-lysyl-D-alanyl-D-alanine + di-trans,poly-cis-Undecaprenyl phosphate <=> UMP + Undecaprenyl-diphospho-N-acetylmuramoyl-L-alanyl-D-glutamyl-meso-2,6-diaminopimeloyl-D-alanyl-D-alanine (R05630, EC 2.7.8.13). Catalysed by phospho-N-acetylmuramoyl-pentapeptide-transferase: Sdel_1839.
Undecaprenyl-diphospho-N-acetylmuramoyl-L-alanyl-D-glutamyl-meso-2,6-diaminopimeloyl-D-alanyl-D-alanine => Undecaprenyl-diphospho-N-acetylmuramoyl-(N-acetylglucosamine)-L-alanyl-D-glutamyl-meso-2,6-diaminopimeloyl-D-alanyl-D-alanine. Undecaprenyl-diphospho-N-acetylmuramoyl-L-alanyl-D-glutamyl-meso-2,6-diaminopimeloyl-D-alanyl-D-alanine + UDP-N-acetyl-alpha-D-glucosamine <=> Undecaprenyl-diphospho-N-acetylmuramoyl-(N-acetylglucosamine)-L-alanyl-D-glutamyl-meso-2,6-diaminopimeloyl-D-alanyl-D-alanine + UDP (R05032, EC 2.4.1.227). Catalysed by UDP-N-acetylglucosamine--N-acetylmuramyl-(pentapeptide) pyrophosphoryl-undecaprenol N-acetylglucosamine transferase: Sdel_1676.
UDP-N-acetyl-3-(1-carboxyvinyl)-D-glucosamine => UDP-N-acetylmuramate. UDP-N-acetylmuramate + NADP+ <=> UDP-N-acetyl-3-(1-carboxyvinyl)-D-glucosamine + NADPH + H+ (R03192, EC 1.3.1.98). Catalysed by UDP-N-acetylmuramate dehydrogenase: Sdel_2239.
D-Alanine <=> D-Alanyl-D-alanine. ATP + 2 D-Alanine <=> ADP + Orthophosphate + D-Alanyl-D-alanine (R01150, EC 6.3.2.4). Catalysed by D-alanine-D-alanine ligase: Sdel_1050.
trans,trans-Farnesyl diphosphate => di-trans,poly-cis-Undecaprenyl diphosphate. trans,trans-Farnesyl diphosphate + 8 Isopentenyl diphosphate <=> di-trans,poly-cis-Undecaprenyl diphosphate + 8 Diphosphate (R06447, EC 2.5.1.31). Catalysed by undecaprenyl diphosphate synthase: Sdel_0444.
di-trans,poly-cis-Undecaprenyl diphosphate => di-trans,poly-cis-Undecaprenyl phosphate. di-trans,poly-cis-Undecaprenyl diphosphate + H2O <=> di-trans,poly-cis-Undecaprenyl phosphate + Orthophosphate (R05627, EC 3.6.1.27). Catalysed by undecaprenyl-diphosphatase: Sdel_2029.

Other genes on the map:
Sdel_1662: penicillin-binding protein, 1A family [K05366; EC 2.4.99.28, 3.4.16.4]
Sdel_0670: penicillin-binding protein 2 [K05515; EC 3.4.16.4]
Sdel_1671: Peptidoglycan glycosyltransferase [K03587; EC 3.4.16.4]
Sdel_1720: peptidase S11 D-alanyl-D-alanine carboxypeptidase 1 [K07258; EC 3.4.16.4]

The pathway described above: Peptidoglycan biosynthesis - Sulfurospirillum deleyianum
KEGG pathway sdl00550
Class: Metabolism > Glycan biosynthesis and metabolism
